Phenylacetate degradation in Pararhodospirillum photometricum DSM 122

Class: Aromatic compound metabolism. Proteins placed by automatic annotation (unreviewed entries).

Member: phenylacetate--CoA ligase (EC 6.2.1.30). Genes: RSPPHO_01412 (H6SJ73)
  2-phenylacetate + ATP + CoA = phenylacetyl-CoA + AMP + diphosphate [RHEA:20956]
